Pathway: Novobiocin biosynthesis - Congregibacter variabilis
KEGG pathway cvb00401
Organism: Congregibacter variabilis (Prokaryotes > Bacteria > other Gammaproteobacteria > Congregibacter)
Projected from a reference pathway through KEGG orthologs, so not all of it need apply to this organism.
Class: Metabolism > Biosynthesis of other secondary metabolites

Reactions:
L-Tyrosine <=> 3-(4-Hydroxyphenyl)pyruvate. L-Tyrosine + 2-Oxoglutarate <=> 3-(4-Hydroxyphenyl)pyruvate + L-Glutamate (R00734, EC 2.6.1.1, 2.6.1.9). Catalysed by aspartate aminotransferase: R0135_08335; histidinol-phosphate aminotransferase: hisC (R0135_02225), R0135_03320.
